Kitlg
Organism: Rattus norvegicus
Protein name: Kit ligand

Receptors in cell-cell communication lists:
Kit: listed by ConnectomeDB2025; inferred from the human pair; PMID 1698556, 1375232, 7680037